EMBL GEMs Streptoalloteichus hindustanus DSM 44523: Cysteine Metabolism
Organism: Streptoalloteichus hindustanus DSM 44523
11 reactions and 14 genes.
The model file names no subsystems; reactions are grouped by the subsystem or pathway that their identifiers have in BiGG, VMH, KEGG or MetaCyc, so a group may be only a fragment of its pathway.

- Cys-Gly + H2O => L-Cysteine + Glycine in the cytosol. Alanyl aminopeptidase (cys-gly) (EC 3.4.13.18), encoded by WP_073487064.1 or WP_073489685.1.
- O-Acetyl-L-serine + Reduced thioredoxin + Thiosulfate <=> Acetate + L-Cysteine + H+ + Sulfite + Oxidized thioredoxin in the cytosol. Cysteine synthase  Thiosulfate (EC 2.5.1.47, 2.5.1.49, 4.2.99.8), encoded by WP_083960068.1.
- L-Cysteine + H2O => Hydrogen sulfide + Ammonium + Pyruvate in the cytosol. Cysteine Desulfhydrase (EC 4.4.1.8), encoded by WP_073480886.1.
- O-Acetyl-L-serine + Hydrogen sulfide => Acetate + L-Cysteine + H+ in the cytosol. Cysteine synthase (EC 2.5.1.65), encoded by WP_073483182.1 or WP_073487381.1 or WP_073489492.1 or WP_083959329.1 or WP_083960068.1.
- O-Acetyl-L-serine + Hydrogen sulfide => Acetate + L-Cysteine in the cytosol. Cysteine synthase (EC 2.5.1.47, 2.5.1.65), encoded by WP_083960068.1.
- ATP + GTP + H2O + Sulfate => Adenosine 5'-phosphosulfate + GDP + Phosphate + Diphosphate in the cytosol. Sulfate adenyltransferase (EC 2.7.7.4), encoded by WP_073479342.1 or (WP_073482203.1 and WP_083959585.1).
- Adenosine 5'-phosphosulfate + ATP => ADP + H+ + 3'-Phosphoadenylyl sulfate in the cytosol. Adenylyl-sulfate kinase (EC 2.7.1.25), encoded by WP_073482203.1 and WP_083959585.1.
- 3'-Phosphoadenylyl sulfate + Reduced thioredoxin => 2 H+ + Adenosine 3',5'-bisphosphate + Sulfite + Oxidized thioredoxin in the cytosol. Phosphoadenylyl-sulfate reductase (thioredoxin) (EC 1.8.4.8), encoded by WP_073482201.1 or WP_083959846.1.
- H2O + Adenosine 3',5'-bisphosphate => AMP + Phosphate in the cytosol. 3',5'-bisphosphate nucleotidase (EC 3.1.3.7), no gene assigned.
- 2 Reduced glutathione + S-Sulfo-L-cysteine => L-Cysteine + Oxidized glutathione + H+ + Sulfite in the cytosol. S-sulfo-L-cysteine sulfite lyase, no gene assigned.
- Acetyl-CoA + L-Serine <=> O-Acetyl-L-serine + CoA in the cytosol. Serine O-acetyltransferase (EC 2.3.1.30), encoded by WP_073480517.1.